Carbohydrate-active enzymes of one genome, by CAZy family (locus or protein name [GenBank protein]).
Glycoside Hydrolases (GH) in 54 proteins; GlycosylTransferases (GT) in 47 proteins; Carbohydrate Esterases (CE) in 3 proteins; Auxiliary Activitys (AA) in 1 proteins; Carbohydrate-Binding Modules (CBM) in 19 proteins

GH1 (2): LEO77_05925 [UDN24062.1]; LEO77_09005 [UDN24631.1]
GH2 (3): LEO77_20055 [UDN22789.1]; LEO77_00635 (EbgA) [UDN23099.1]; LEO77_09615 [UDN24738.1]
GH3 (1): LEO77_07605 [UDN24372.1]
GH4 (2): LEO77_20525 [UDN22872.1]; LEO77_05910 [UDN24059.1]
GH5 (1): LEO77_20090 [UDN22795.1]
GH9 (1): LEO77_05590 [UDN24002.1]
GH13 (6): LEO77_11775 [UDN21276.1]; LEO77_05385 [UDN23966.1]; LEO77_18460 (TreC) [UDN22513.1]; LEO77_15605 [UDN21990.1]; LEO77_02380 [UDN23413.1]; LEO77_09955 [UDN24804.1]
GH18+CBM5+CBM5 (1): LEO77_16210 [UDN22102.1]
GH19+CBM5 (1): LEO77_09830 [UDN24780.1]
GH20 (2): LEO77_13275 [UDN21559.1]; LEO77_05580 [UDN24000.1]
GH23 (6): LEO77_12035 (MltF) [UDN21327.1]; LEO77_16725 [UDN22201.1]; LEO77_01605 [UDN23278.1]; LEO77_17825 (MltC) [UDN22398.1]; LEO77_13140 [UDN21534.1]; LEO77_14140 [UDN25019.1]
GH23+CBM50+CBM50+CBM50 (1): LEO77_06470 [UDN24166.1]
GH31 (1): LEO77_08780 [UDN24588.1]
GH32 (1): LEO77_13650 [UDN21630.1]
GH36 (2): LEO77_11000 [UDN21130.1]; LEO77_09630 [UDN24741.1]
GH38 (1): LEO77_11795 (MngB) [UDN21279.1]
GH63 (1): LEO77_05455 (YgjK) [UDN23979.1]
GH73 (1): LEO77_12920 (FlgJ) [UDN21493.1]
GH77 (1): LEO77_17405 (MalQ) [UDN22326.1]
GH84 (1): LEO77_13505 [UDN21603.1]
GH92 (5): LEO77_06770 [UDN24220.1]; LEO77_06755 [UDN24217.1]; LEO77_06760 [UDN24218.1]; LEO77_06765 [UDN24219.1]; LEO77_01970 [UDN24924.1]
GH102 (1): LEO77_09920 (MltA) [UDN24797.1]
GH103 (2): LEO77_04805 (MltB) [UDN23857.1]; LEO77_13225 (MltB) [UDN21549.1]
GH108 (1): LEO77_08005 [UDN24444.1]
GHnc (3): LEO77_16760 [UDN22207.1]; LEO77_02965 [UDN23520.1]; LEO77_10435 (MltG) [UDN24894.1]
GT1 (1): LEO77_03430 [UDN23603.1]
GT2 (8): LEO77_05400 [UDN23969.1]; LEO77_12370 [UDN21392.1]; LEO77_00450 [UDN23070.1]; LEO77_11300 [UDN21186.1]; LEO77_01185 (ArnC) [UDN23205.1]; LEO77_13745 [UDN21649.1]; LEO77_20835 [UDN22926.1]; LEO77_18150 [UDN22462.1]
GT4 (14): LEO77_13740 [UDN21648.1]; LEO77_07840 [UDN24414.1]; LEO77_11315 [UDN21189.1]; LEO77_13785 [UDN21657.1]; LEO77_11230 [UDN21173.1]; LEO77_07845 [UDN24415.1]; LEO77_11225 [UDN21172.1]; LEO77_12355 [UDN21389.1]; LEO77_13770 [UDN21654.1]; LEO77_13735 [UDN21647.1]; LEO77_20820 [UDN22923.1]; LEO77_11295 [UDN21185.1]; LEO77_20315 [UDN22836.1]; LEO77_20830 [UDN22925.1]
GT4+CE4 (1): LEO77_20335 [UDN22840.1]
GT5 (1): LEO77_18330 (GlgA) [UDN22497.1]
GT9 (4): LEO77_00455 (WaaF) [UDN23071.1]; LEO77_00185 [UDN23025.1]; LEO77_20325 [UDN22838.1]; LEO77_00445 [UDN23069.1]
GT19 (1): LEO77_15760 (LpxB) [UDN22020.1]
GT28 (1): LEO77_01835 (MurG) [UDN23322.1]
GT30 (1): LEO77_00460 (WaaA) [UDN23072.1]
GT35 (1): LEO77_09040 [UDN24638.1]
GT51 (4): LEO77_17250 (MrcB) [UDN22296.1]; LEO77_05160 [UDN23922.1]; LEO77_10910 (MtgA) [UDN21115.1]; LEO77_12515 (PbpC) [UDN25005.1]
GT83 (1): LEO77_01170 (ArnT) [UDN23202.1]
GT104 (1): LEO77_05005 (EarP) [UDN23896.1]
GT107+GT107 (1): LEO77_07855 [UDN24417.1]
GT119 (2): LEO77_01830 (FtsW) [UDN23321.1]; LEO77_04810 (RodA) [UDN23858.1]
GT121 (2): LEO77_20330 [UDN22839.1]; LEO77_11235 [UDN21174.1]
GTnc (3): LEO77_11250 [UDN21177.1]; LEO77_05390 [UDN23967.1]; LEO77_12410 (PseG) [UDN21400.1]
CE9 (1): LEO77_13290 (NagA) [UDN21562.1]
CE11 (1): LEO77_01860 (LpxC) [UDN23327.1]
AA10+CBM73 (1): LEO77_18170 (GbpA) [UDN22466.1]
CBM5+CBM73 (1): LEO77_20655 [UDN25072.1]
CBM34+GH13 (1): LEO77_20015 (MalZ) [UDN22781.1]
CBM41+CBM48+GH13 (1): LEO77_02570 (PulA) [UDN23448.1]
CBM48+GH13 (3): LEO77_17415 (GlgX) [UDN22328.1]; LEO77_17410 (GlgB) [UDN22327.1]; LEO77_09320 (GlgX) [UDN24693.1]
CBM50 (1): LEO77_00945 [UDN23160.1]
CBM50+CBM50 (2): LEO77_03805 [UDN23676.1]; LEO77_16895 [UDN22229.1]
CBM73 (1): LEO77_20660 [UDN22896.1]
CBM73+GH18+CBM5 (1): LEO77_16175 [UDN25033.1]
CBMnc (1): LEO77_00145 [UDN23018.1]

This is Aeromonas veronii 71506.